Alanine, aspartate and glutamate metabolism - Actinoplanes sichuanensis
KEGG pathway asic00250
Organism: Actinoplanes sichuanensis (Prokaryotes > Bacteria > Actinomycetota > Actinoplanes)
The steps and any description are KEGG's general ones. This genome's genes are matched to them by orthology.
Class: Metabolism > Amino acid metabolism

## GABA (gamma-Aminobutyrate) shunt (module M00027, partly present)
(1) L-Glutamate => 4-Aminobutanoate. Reaction R00261. No gene is listed for this step.
(2) 4-Aminobutanoate <=> Succinate semialdehyde. 4-Aminobutanoate + 2-Oxoglutarate <=> Succinate semialdehyde + L-Glutamate (R01648, EC 2.6.1.19). Catalysed by 4-aminobutyrate aminotransferase: Q0Z83_004410; 4-aminobutyrate aminotransferase / (S)-3-amino-2-methylpropionate transaminase / 5-aminovalerate transaminase: gabT_1 (Q0Z83_058320), gabT_2 (Q0Z83_068260).
(3) Succinate semialdehyde => Succinate. Succinate semialdehyde + NAD+ + H2O <=> Succinate + NADH + H+ (R00713, EC 1.2.1.16). Catalysed by succinate-semialdehyde dehydrogenase / glutarate-semialdehyde dehydrogenase: Q0Z83_006280, Q0Z83_018320, Q0Z83_027560, Q0Z83_054050, Q0Z83_057270, Q0Z83_068270. Alternatively: Succinate semialdehyde + NADP+ + H2O <=> Succinate + NADPH + H+ (R00714, EC 1.2.1.16, 1.2.1.79). Catalysed by succinate-semialdehyde dehydrogenase / glutarate-semialdehyde dehydrogenase: Q0Z83_006280, Q0Z83_018320, Q0Z83_027560, Q0Z83_054050, Q0Z83_057270, Q0Z83_068270.

## Further reactions
L-Glutamate <=> Ammonia + 2-Oxoglutarate. L-Glutamate + NAD+ + H2O <=> 2-Oxoglutarate + Ammonia + NADH + H+ (R00243, EC 1.4.1.2). Catalysed by glutamate dehydrogenase: Q0Z83_098310.
L-Glutamate <=> Ammonia + 2-Oxoglutarate. L-Glutamate + NADP+ + H2O <=> 2-Oxoglutarate + Ammonia + NADPH + H+ (R00248, EC 1.4.1.13). Catalysed by glutamate synthase (NADPH) large chain: gltB_1 (Q0Z83_025430), gltB_2 (Q0Z83_071530); glutamate synthase (NADPH) small chain: Q0Z83_071520.
L-Glutamine + 2-Oxoglutarate => L-Glutamate. 2 L-Glutamate + NADP+ <=> L-Glutamine + 2-Oxoglutarate + NADPH + H+ (R00114, EC 1.4.1.13). Catalysed by glutamate synthase (NADPH) large chain: gltB_1, gltB_2; glutamate synthase (NADPH) small chain: Q0Z83_071520.
L-Glutamate => L-Glutamine. ATP + L-Glutamate + Ammonia <=> ADP + Orthophosphate + L-Glutamine (R00253, EC 6.3.1.2). Catalysed by glutamine synthetase: Q0Z83_100270, Q0Z83_059230, Q0Z83_068080, glnA_1 (Q0Z83_073780), glnA_2 (Q0Z83_074180).
L-Glutamine => Ammonia + L-Glutamate. L-Glutamine + H2O <=> L-Glutamate + Ammonia (R00256, EC 3.5.1.2, 6.3.5.5). Catalysed by carbamoyl-phosphate synthase large subunit: carB (Q0Z83_107800); carbamoyl-phosphate synthase small subunit: carA (Q0Z83_107790); phosphoribosylformylglycinamidine synthase subunit PurQ / glutaminase: purQ (Q0Z83_086840).
L-Glutamine => Carbamoyl phosphate. 2 ATP + L-Glutamine + HCO3- + H2O <=> 2 ADP + Orthophosphate + L-Glutamate + Carbamoyl phosphate (R00575, EC 6.3.5.5). Catalysed by carbamoyl-phosphate synthase large subunit: carB; carbamoyl-phosphate synthase small subunit: carA.
2-Oxoglutaramate => 2-Oxoglutarate. 2-Oxoglutaramate + H2O <=> 2-Oxoglutarate + Ammonia (R00269, EC 3.5.1.3). Catalysed by omega-amidase: Q0Z83_013210.
L-Glutamine => D-Glucosamine 6-phosphate. L-Glutamine + D-Fructose 6-phosphate <=> L-Glutamate + D-Glucosamine 6-phosphate (R00768, EC 2.6.1.16). Catalysed by glutamine---fructose-6-phosphate transaminase (isomerizing): Q0Z83_096990, glmS (Q0Z83_081410).
L-Glutamine => 5-Phosphoribosylamine. 5-Phosphoribosylamine + Diphosphate + L-Glutamate <=> L-Glutamine + 5-Phospho-alpha-D-ribose 1-diphosphate + H2O (R01072, EC 2.4.2.14). Catalysed by amidophosphoribosyltransferase: purF (Q0Z83_086800).
(S)-1-Pyrroline-5-carboxylate <=> L-Glutamate. (S)-1-Pyrroline-5-carboxylate + NAD+ + 2 H2O <=> L-Glutamate + NADH + H+ (R00707, EC 1.2.1.88). Catalysed by RHH-type transcriptional regulator, proline utilization regulon repressor / proline dehydrogenase / delta 1-pyrroline-5-carboxylate dehydrogenase: Q0Z83_002900.
(S)-1-Pyrroline-5-carboxylate <=> L-Glutamate. (S)-1-Pyrroline-5-carboxylate + NADP+ + 2 H2O <=> L-Glutamate + NADPH + H+ (R00708, EC 1.2.1.88). Catalysed by RHH-type transcriptional regulator, proline utilization regulon repressor / proline dehydrogenase / delta 1-pyrroline-5-carboxylate dehydrogenase: Q0Z83_002900.
L-Alanine <=> Pyruvate. L-Alanine + 2-Oxoglutarate <=> Pyruvate + L-Glutamate (R00258, EC 2.6.1.2). Catalysed by alanine-synthesizing transaminase: Q0Z83_010120.
Pyruvate => L-Alanine. L-Alanine + NAD+ + H2O <=> Pyruvate + Ammonia + NADH + H+ (R00396, EC 1.4.1.1). Catalysed by alanine dehydrogenase: ald_2 (Q0Z83_109200), ald_1 (Q0Z83_004010).
2-Oxosuccinamate => Oxaloacetate. 2-Oxosuccinamate + H2O <=> Oxaloacetate + Ammonia (R00348, EC 3.5.1.3). Catalysed by omega-amidase: Q0Z83_013210.
L-Aspartate => Oxaloacetate. L-Aspartate + H2O + Oxygen <=> Oxaloacetate + Ammonia + Hydrogen peroxide (R00357, EC 1.4.3.16). Catalysed by L-aspartate oxidase: Q0Z83_091900.
L-Aspartate <=> L-Asparagine. ATP + L-Aspartate + L-Glutamine + H2O <=> AMP + Diphosphate + L-Asparagine + L-Glutamate (R00578, EC 6.3.5.4). Catalysed by asparagine synthase (glutamine-hydrolysing): Q0Z83_103900, asnB_2 (Q0Z83_110160), asnB_1 (Q0Z83_007610), Q0Z83_064730.
L-Aspartate => N6-(1,2-Dicarboxyethyl)-AMP. GTP + IMP + L-Aspartate <=> GDP + Orthophosphate + N6-(1,2-Dicarboxyethyl)-AMP (R01135, EC 6.3.4.4). Catalysed by adenylosuccinate synthase: Q0Z83_086950, Q0Z83_105110.
N6-(1,2-Dicarboxyethyl)-AMP => Fumarate. N6-(1,2-Dicarboxyethyl)-AMP <=> Fumarate + AMP (R01083, EC 4.3.2.2). Catalysed by adenylosuccinate lyase: purB (Q0Z83_086870).
L-Aspartate => N-Carbamoyl-L-aspartate. Carbamoyl phosphate + L-Aspartate <=> Orthophosphate + N-Carbamoyl-L-aspartate (R01397, EC 2.1.3.2). Catalysed by aspartate carbamoyltransferase catalytic subunit: Q0Z83_107770.
L-Aspartate => N-(L-Arginino)succinate. ATP + L-Citrulline + L-Aspartate <=> AMP + Diphosphate + N-(L-Arginino)succinate (R01954, EC 6.3.4.5). Catalysed by argininosuccinate synthase: argG (Q0Z83_108450).
N-(L-Arginino)succinate => Fumarate. N-(L-Arginino)succinate <=> Fumarate + L-Arginine (R01086, EC 4.3.2.1). Catalysed by argininosuccinate lyase: argH (Q0Z83_108470).
